Alpha-ribazole biosynthesis in Microvirga aerophila

Class: Nucleoside biosynthesis. Proteins placed by automatic annotation (unreviewed entries).

Sub-pathway: alpha-ribazole from 5,6-dimethylbenzimidazole
Step 1 of 2: nicotinate-nucleotide--dimethylbenzimidazole phosphoribosyltransferase (EC 2.4.2.21). Genes: cobT_2 (MAE02_11710, A0A512BNI9)
  5,6-dimethylbenzimidazole + nicotinate beta-D-ribonucleotide = alpha-ribazole 5'-phosphate + nicotinate + H(+) [RHEA:11196]
